RNA biosynthesis > transcriptional regulation > WRKY transcription factor activity
Petunia axillaris, MapMan bin assignment (PLAZA 5.0)

Identifier: 15.5.22
Parent bin: RNA biosynthesis > transcriptional regulation
Child terms with annotated genes: RNA biosynthesis > transcriptional regulation > WRKY transcription factor activity > transcription factor (WRKY) (83); RNA biosynthesis > transcriptional regulation > WRKY transcription factor activity > WRKY-regulatory transcriptional co-factor (VQ) (5)

RNA biosynthesis > transcriptional regulation > WRKY transcription factor activity > transcription factor (WRKY) (83):
Peaxi162Scf00074g01125, Peaxi162Scf00459g00841, Peaxi162Scf00228g00056, Peaxi162Scf00549g00222, Peaxi162Scf00744g00220, Peaxi162Scf00444g00320, Peaxi162Scf00103g01013, Peaxi162Scf00853g00029, Peaxi162Scf00207g00432, Peaxi162Scf00304g00620, Peaxi162Scf00904g00212, Peaxi162Scf00800g00054, Peaxi162Scf00401g00087, Peaxi162Scf00229g01010, Peaxi162Scf00020g00152, Peaxi162Scf00032g00309, Peaxi162Scf00732g00236, Peaxi162Scf00451g00421, Peaxi162Scf00102g01754, Peaxi162Scf00285g00820, Peaxi162Scf00472g00077, Peaxi162Scf00165g00815, Peaxi162Scf01099g00015, Peaxi162Scf00739g00429, Peaxi162Scf00160g01740,
Peaxi162Scf00047g02131, Peaxi162Scf00770g00114, Peaxi162Scf00222g00117, Peaxi162Scf00332g00524, Peaxi162Scf00374g00006, Peaxi162Scf00955g00321, Peaxi162Scf00102g01633, Peaxi162Scf00572g00055, Peaxi162Scf01189g00009, Peaxi162Scf00955g00032, Peaxi162Scf00121g00018, Peaxi162Scf00013g00133, Peaxi162Scf00128g01541, Peaxi162Scf00023g02225, Peaxi162Scf00055g01910, Peaxi162Scf00807g00004, Peaxi162Scf00007g00315, Peaxi162Scf00014g02915, Peaxi162Scf00314g00115, Peaxi162Scf00097g01013, Peaxi162Scf00585g00513, Peaxi162Scf00155g00044, Peaxi162Scf00344g00811, Peaxi162Scf00294g01311, Peaxi162Scf00226g10014,
Peaxi162Scf00073g02339, Peaxi162Scf00403g00615, Peaxi162Scf00178g01110, Peaxi162Scf02233g00008, Peaxi162Scf00304g00719, Peaxi162Scf00106g01616, Peaxi162Scf00164g01010, Peaxi162Scf00209g00232, Peaxi162Scf00074g01736, Peaxi162Scf00776g00329, Peaxi162Scf00702g00069, Peaxi162Scf00166g01027, Peaxi162Scf00045g01641, Peaxi162Scf00156g10012, Peaxi162Scf00232g00810, Peaxi162Scf00843g00220, Peaxi162Scf00469g00624, Peaxi162Scf00462g00711, Peaxi162Scf00073g02335, Peaxi162Scf01253g00024, Peaxi162Scf00009g00342, Peaxi162Scf00011g00033, Peaxi162Scf00102g01641, Peaxi162Scf00691g00417, Peaxi162Scf00111g00122,
Peaxi162Scf00202g00057, Peaxi162Scf00835g00114, Peaxi162Scf00102g01741, Peaxi162Scf00420g00640, Peaxi162Scf00740g00034, Peaxi162Scf00074g01735, Peaxi162Scf00362g00244, Peaxi162Scf00059g00714

RNA biosynthesis > transcriptional regulation > WRKY transcription factor activity > WRKY-regulatory transcriptional co-factor (VQ) (5):
Peaxi162Scf00030g00192, Peaxi162Scf00069g00162, Peaxi162Scf00460g00033, Peaxi162Scf00615g00064, Peaxi162Scf00630g00001
